# mRNA surveillance pathway - Theropithecus gelada (gelada)
KEGG pathway tge03015
Organism: Theropithecus gelada (gelada) (Eukaryotes > Animals > Mammals > Primates)
Derived from the reference map by orthology, which does not show that the pathway is active here.
Class: Genetic Information Processing > Translation

[Interactions and regulation (reference wiring, genes placed by orthology)]
NCBP1 binds NCBP2L/NCBP2 and UPF1.
NUDT21 binds CPSF7/CPSF6.
CLP1 binds PCF11.
The complex of FIP1L1 + CPSF3 + CPSF2 + CPSF1 + CPSF4L/CPSF4 binds the complex of WDR33 + WDR82 + PPP1CA group (PPP1CA, PPP1CC, PPP1CB, 112604670 [PPP1C]) + SSU72.
NXF1 group (NXF1, NXF3, 112615458 [NXF], 112616002 [NXF]) binds NXT2/NXT1.
SYMPK binds the complex of CSTF1 + CSTF2/CSTF2T + CSTF3.
MSI2/DAZAP1/MSI1 binds PABPC3 group (PABPC3, PABPC5, PABPC1L2A, PABPC1L2B, PABPC4L, PABPC4, PABPC1, PABPC1L).
ETF1/112622193 [ETF1] binds the complex of UPF1 + UPF2 + UPF3A/UPF3B.
The complex of UPF1 + UPF2 + UPF3A/UPF3B binds GSPT1/GSPT2.
GSPT1/GSPT2 binds PABPC3 group.
SMG1 binds PPP2CA group (PPP2CA, PPP2CB, PPP2R1B, PPP2R1A, PPP2R2C, PPP2R2B, PPP2R2A, PPP2R2D, PPP2R3B, PPP2R3A, PPP2R3C, PPP2R5B, PPP2R5D, PPP2R5C, PPP2R5E, PPP2R5A, 112608673 [PPP2R5]) and SMG7.
SMG1 activates UPF1 by phosphorylation and binding.
SMG7 binds SMG5 and UPF1.
SMG5 binds UPF1.
PPP2CA group binds SMG5 and SMG6.
SMG6 binds UPF1.
HBS1L binds PELO.

[Genes]
RNMT (112611538): mRNA cap guanine-N7 methyltransferase [K00565; EC 2.1.1.56]
112622193: peptide chain release factor subunit 1 [K03265]
ETF1 (112625934): peptide chain release factor subunit 1 [K03265]
GSPT1 (112614537): peptide chain release factor subunit 3 [K03267]
GSPT2 (112616556): peptide chain release factor subunit 3 [K03267]
PPP2R1B (112605718): serine/threonine-protein phosphatase 2A 65 kDa regulatory subunit A beta isoform isoform X1 [K03456]
PPP2R1A (112612082): serine/threonine-protein phosphatase 2A 65 kDa regulatory subunit A alpha isoform isoform X1 [K03456]
PPP2R2C (112624879): protein phosphatase 2, regulatory subunit B, gamma isoform X1 [K04354]
PPP2R2B (112626231): serine/threonine-protein phosphatase 2A 55 kDa regulatory subunit B beta isoform isoform X1 [K04354]
PPP2R2A (112630424): serine/threonine-protein phosphatase 2A 55 kDa regulatory subunit B alpha isoform isoform X1 [K04354]
PPP2R2D (112631171): serine/threonine-protein phosphatase 2A 55 kDa regulatory subunit B delta isoform isoform X1 [K04354]
PPP2CA (112626074): serine/threonine-protein phosphatase 2A catalytic subunit alpha isoform isoform X1 [K04382; EC 3.1.3.16]
PPP2CB (112630018): serine/threonine-protein phosphatase 2A catalytic subunit beta isoform [K04382; EC 3.1.3.16]
SYMPK (112612371): symplekin [K06100]
112604670: serine/threonine-protein phosphatase PP1-gamma catalytic subunit [K06269; EC 3.1.3.16]
PPP1CA (112606994): serine/threonine-protein phosphatase PP1-alpha catalytic subunit isoform X1 [K06269; EC 3.1.3.16]
PPP1CC (112634287): serine/threonine-protein phosphatase PP1-gamma catalytic subunit [K06269; EC 3.1.3.16]
PPP1CB (112636950): serine/threonine-protein phosphatase PP1-beta catalytic subunit isoform X1 [K06269; EC 3.1.3.16]
PELO (112625834): protein pelota [K06965]
SMG1 (112613721): serine/threonine-protein kinase SMG1 [K08873; EC 2.7.11.1]
SMG6 (112609767): protein SMG6 [K11124; EC 3.1.-.-]
SMG5 (112620251): protein SMG5 [K11125]
PPP2R3B (112615761): LOW QUALITY PROTEIN: serine/threonine-protein phosphatase 2A regulatory subunit B'' subunit beta [K11583]
PPP2R3A (112618890): serine/threonine-protein phosphatase 2A regulatory subunit B'' subunit alpha isoform X1 [K11583]
PPP2R3C (112628974): serine/threonine-protein phosphatase 2A regulatory subunit B'' subunit gamma isoform X1 [K11583]
PPP2R5B (112606924): serine/threonine-protein phosphatase 2A 56 kDa regulatory subunit beta isoform [K11584]
112608673: serine/threonine-protein phosphatase 2A regulatory subunit B' [K11584]
PPP2R5D (112622326): serine/threonine-protein phosphatase 2A 56 kDa regulatory subunit delta isoform isoform X1 [K11584]
PPP2R5C (112628490): serine/threonine-protein phosphatase 2A 56 kDa regulatory subunit gamma isoform isoform X1 [K11584]
PPP2R5E (112628689): serine/threonine-protein phosphatase 2A 56 kDa regulatory subunit epsilon isoform isoform X1 [K11584]
PPP2R5A (112634244): serine/threonine-protein phosphatase 2A 56 kDa regulatory subunit alpha isoform [K11584]
DDX39B (112623648): spliceosome RNA helicase DDX39B isoform X1 [K12812; EC 5.6.2.7]
ACIN1 (112628264): apoptotic chromatin condensation inducer in the nucleus isoform X1 [K12875]
RBM8A (112618669): RNA-binding protein 8A isoform X1 [K12876]
MAGOH (112619331): protein mago nashi homolog isoform X1 [K12877]
112629254: protein mago nashi homolog 2-like [K12877]
MAGOHB (112634580): protein mago nashi homolog 2 isoform X1 [K12877]
ALYREF (112609424): THO complex subunit 4 [K12881]
NCBP1 (112607596): nuclear cap-binding protein subunit 1 isoform X1 [K12882]
NCBP2L (112616441): nuclear cap-binding protein subunit 2-like [K12883]
NCBP2 (112618141): nuclear cap-binding protein subunit 2 isoform X1 [K12883]
EIF4A3 (112609311): eukaryotic initiation factor 4A-III [K13025; EC 5.6.2.7]
FUS (112613693): RNA-binding protein FUS isoform X1 [K13098]
PNN (112628506): pinin isoform X1 [K13114]
PABPC3 (112610648): polyadenylate-binding protein 3 isoform X1 [K13126]
PABPC5 (112615877): polyadenylate-binding protein 5 [K13126]
PABPC1L2A (112616170): polyadenylate-binding protein 1-like 2 [K13126]
PABPC1L2B (112616258): polyadenylate-binding protein 1-like 2 [K13126]
PABPC4L (112624867): polyadenylate-binding protein 4-like [K13126]
PABPC4 (112626360): polyadenylate-binding protein 4 isoform X1 [K13126]
PABPC1 (112629868): polyadenylate-binding protein 1 isoform X1 [K13126]
PABPC1L (112632734): polyadenylate-binding protein 1-like isoform X1 [K13126]
SRRM1 (112627643): serine/arginine repetitive matrix protein 1 isoform X1 [K13171]
RNGTT (112623302): mRNA-capping enzyme isoform X1 [K13917; EC 2.7.7.50, 3.6.1.74]
NXF1 (112606081): nuclear RNA export factor 1 [K14284]
112615458: nuclear RNA export factor 2 [K14284]
NXF3 (112615530): nuclear RNA export factor 3 isoform X1 [K14284]
112616002: nuclear RNA export factor 2-like [K14284]
NXT2 (112616429): NTF2-related export protein 1/2 [K14285]
NXT1 (112633030): NTF2-related export protein 1/2 [K14285]
PYM1 (112633981): partner of Y14 and mago [K14294]
CASC3 (112610328): protein CASC3 [K14323]
SAP18 (112610639): histone deacetylase complex subunit SAP18 [K14324]
RNPS1 (112613769): RNA-binding protein with serine-rich domain 1 [K14325]
112631466: RNA-binding protein with serine-rich domain 1 [K14325]
UPF1 (112612427): regulator of nonsense transcripts 1 isoform X1 [K14326; EC 5.6.2.5, 5.6.2.3]
UPF2 (112631795): regulator of nonsense transcripts 2 [K14327]
UPF3A (112611038): regulator of nonsense transcripts 3 [K14328]
UPF3B (112616610): regulator of nonsense transcripts 3 [K14328]
PAPOLG (112605163): poly(A) polymerase gamma [K14376; EC 2.7.7.19]
PAPOLB (112621441): poly(A) polymerase beta [K14376; EC 2.7.7.19]
PAPOLA (112628458): poly(A) polymerase alpha isoform X1 [K14376; EC 2.7.7.19]
PABPN1L (112614647): polyadenylate-binding protein 2 [K14396]
PABPN1 (112628436): polyadenylate-binding protein 2 [K14396]
NUDT21 (112614265): cleavage and polyadenylation specificity factor subunit 5 [K14397]
CPSF7 (112605618): cleavage and polyadenylation specificity factor subunit 6/7 [K14398]
CPSF6 (112634297): cleavage and polyadenylation specificity factor subunit 6/7 [K14398]
CLP1 (112606862): polyribonucleotide 5'-hydroxyl-kinase Clp1 isoform X1 [K14399; EC 2.7.1.78]
PCF11 (112605807): pre-mRNA cleavage complex 2 protein Pcf11 [K14400]
CPSF1 (112630569): cleavage and polyadenylation specificity factor subunit 1 [K14401]
CPSF2 (112628954): cleavage and polyadenylation specificity factor subunit 2 [K14402]
CPSF3 (112605245): cleavage and polyadenylation specificity factor subunit 3 [K14403; EC 3.1.27.-]
CPSF4L (112609340): cleavage and polyadenylation specificity factor subunit 4 [K14404]
CPSF4 (112621201): cleavage and polyadenylation specificity factor subunit 4 [K14404]
FIP1L1 (112625156): pre-mRNA 3'-end-processing factor FIP1 [K14405]
CSTF1 (112632727): cleavage stimulation factor subunit 1 [K14406]
CSTF2 (112615944): cleavage stimulation factor subunit 2 [K14407]
CSTF2T (112631136): cleavage stimulation factor subunit 2 [K14407]
CSTF3 (112606031): cleavage stimulation factor subunit 3 [K14408]
SMG7 (112619210): protein SMG7 [K14409]
MSI2 (112609119): RNA-binding protein Musashi [K14411]
DAZAP1 (112613534): RNA-binding protein Musashi [K14411]
MSI1 (112634790): RNA-binding protein Musashi [K14411]
HBS1L (112622810): elongation factor 1 alpha-like protein [K14416]
WDR82 (112619676): COMPASS component SWD2 [K14962]
WDR33 (112636734): polyadenylation factor subunit 2 [K15542]
SSU72 (112625488): RNA polymerase II subunit A C-terminal domain phosphatase SSU72 [K15544; EC 3.1.3.16]
DDX19A (112613718): ATP-dependent RNA helicase DDX19A isoform X1 [K18655; EC 5.6.2.7]
112613720: ATP-dependent RNA helicase DDX19B isoform X1 [K18655; EC 5.6.2.7]
GLE1 (112608606): nucleoporin GLE1 [K18723]
